Organism: Halarchaeum rubridurum. Proteins placed by automatic annotation (unreviewed entries).

Sub-pathway: heme O from protoheme
Step 1 of 1: heme o synthase (EC 2.5.1.141). Genes: ctaB (GCM10009017_23790, A0A830G301)
  heme b + (2E,6E)-farnesyl diphosphate + H2O = Fe(II)-heme o + diphosphate [RHEA:28070]

Pathway: heme O biosynthesis (porphyrin-containing compound metabolism) in Halarchaeum rubridurum.
